phaeogem Pleurocladia lacustris: formaldehyde oxidation II (glutathione-dependent)
Organism: Pleurocladia lacustris
3 reactions and 2 genes.

1. S-(hydroxymethyl)glutathione synthase
   formaldehyde + glutathione -> S-(hydroxymethyl)glutathione  (cytosol)

2. S-(hydroxymethyl)glutathione dehydrogenase
   S-(hydroxymethyl)glutathione + NAD(P)+ -> S-formylglutathione + NAD(P)H + H+  (cytosol)
   Genes: (P_lacustris_contig121_1583_1) or (P_lacustris_contig2_5698_1)

3. S-Formylglutathione hydrolase
   S-formylglutathione + H2O -> H+ + formate + glutathione  (cytosol)
   Genes: P_lacustris_contig121_1583_1

Genes: P_lacustris_contig121_1583_1, P_lacustris_contig2_5698_1